Pathway: Toluene degradation - Nitrosomonas ureae
KEGG pathway nur00623
Organism: Nitrosomonas ureae (Prokaryotes > Bacteria > Betaproteobacteria > Nitrosomonas)
The steps and any description are KEGG's general ones. This genome's genes are matched to them by orthology.
Class: Metabolism > Xenobiotics biodegradation and metabolism

## Reactions
  Benzyl alcohol => Benzaldehyde. Benzyl alcohol + NAD+ <=> Benzaldehyde + NADH + H+ (R01763, EC 1.1.1.90). Catalysed by aryl-alcohol dehydrogenase: ATY38_06910.
  4-Cresol => 4-Hydroxybenzaldehyde. 4-Cresol + 4 Oxidized azurin + H2O <=> 4-Hydroxybenzaldehyde + 4 Reduced azurin + 4 H+ (R02675, EC 1.17.9.1). Catalysed by 4-cresol dehydrogenase (hydroxylating) flavoprotein subunit: ATY38_06915.
  2,4-Dimethylphenol => 4-Hydroxy-3-methylbenzaldehyde. 2,4-Dimethylphenol + 4 Oxidized azurin + H2O <=> 4-Hydroxy-3-methylbenzaldehyde + 4 Reduced azurin + 4 H+ (R11194, EC 1.17.9.1). Catalysed by 4-cresol dehydrogenase (hydroxylating) flavoprotein subunit: ATY38_06915.
